Ascorbate and aldarate metabolism - Acidimicrobium ferrooxidans
KEGG pathway afo00053
Organism: Acidimicrobium ferrooxidans (Prokaryotes > Bacteria > Actinomycetota > Acidimicrobium)
Projected from a reference pathway through KEGG orthologs, so not all of it need apply to this organism.
Only part of this genome's gene assignments is listed here.
Class: Metabolism > Carbohydrate metabolism

[Reactions]
- L-Ribulose 5-phosphate <=> D-Xylulose 5-phosphate (R05850, EC 5.1.3.4). Catalysed by L-ribulose-5-phosphate 4-epimerase: Afer_1874.
